Organism: Carica papaya
Source: PapayaCyc enzyme list, placed on PMN pathways by enzyme name (computationally predicted pathway/genome database)

Reactions in order:
1. 2 H2O + UTP => 2 H+ + 2 phosphate + UMP (EC 3.6.1.5)
   no enzyme is linked to this step in the database
2. UMP + H2O => uridine + phosphate (EC 3.1.3.5)
   no enzyme is linked to this step in the database
3. 2 H2O + CTP => 2 H+ + 2 phosphate + CMP (EC 3.6.1.5)
   no enzyme is linked to this step in the database
4. CMP + H2O => cytidine + phosphate (EC 3.1.3.91, 3.1.3.5)
   enzyme: CMP phosphatase, encoded by EVM.TU.SUPERCONTIG_33.128, EVM.TU.SUPERCONTIG_33.129
5. ATP + UTP + L-glutamine + H2O => 2 H+ + ADP + phosphate + CTP + L-glutamate (EC 6.3.4.2)
   enzyme: CTP synthetase, encoded by EVM.TU.SUPERCONTIG_30.54, evm.TU.contig_31283, evm.TU.contig_46978, EVM.TU.SUPERCONTIG_18.5

Genes (6): EVM.TU.SUPERCONTIG_33.128, EVM.TU.SUPERCONTIG_33.129, EVM.TU.SUPERCONTIG_30.54, evm.TU.contig_31283, evm.TU.contig_46978, EVM.TU.SUPERCONTIG_18.5

The pathway described above is: UTP and CTP dephosphorylation I

Identifier: PWY-7185
Synonyms: pyrimidine nucleotides dephosphorylation
Pathway class: UTP and CTP Dephosphorylation
Linked pathways: UTP -> superpathway of pyrimidine ribonucleotides de novo biosynthesis
Evidence in the reference record: computational

Summary (from the reference record of this pathway):
General Background The de novo pathway of pyrimidine nucleotide synthesis produces only the uridine ribonucleotide UMP. All other ribo- and deoxyribonucleotides have to be derived from that nucleotide. Neither UMP nor UDP can be directly converted to CMP or CDP, respectively. The only uridine-based nucleotide that can be converted to a cytidine-based nucleotide is the triphosphate form UTP. Thus the conversion of uridine-based nucleotides to cytidine-based nucleotides involves the phosphorylation of the de novo-synthesized UMP to UTP and its conversion to CTP (see UTP and CTP de novo biosynthesis). Since the mono- and diphosphate forms are essential for protein and lipid glycosylation reactions (for example, in compounds such as CDP-glycerol and CMP-3-deoxy-β-D-manno-octulosonate), nucleotide triphosphates need to be dephosphorylated to the mono- and diphosphate forms. There are many enzymes that catalyze phosphorylation, dephosphorylation, and amination of pyrimidine nucleotides, and these enzymes are often restricted to specific taxonomic groups. Thus, several pathway variants exist in MetaCyc to describe these transformations. About This Pathway This pathway is predicted to occur only in eukaryotes and thermophilic bacteria and archaea, since one of its key enzymes, EC 3.6.1.15, nucleoside-triphosphatase, is not present in mesophilic bacteria (note that in this pathway display, the reactions of this enzyme are actually labeled as [EC 3.6.1.5]). This enzyme removes the terminal phosphate group from nucleoside triphosphates, generating the corresponding diphophates. Even though the enzymes EC 6.3.4.2, CTP synthase (glutamine hydrolysing), CTP synthase, and EC 3.1.3.5, 5′-nucleotidase, 5′-nucleotidase, have not been studied in plants at this time, they are predicted to function in them [PMID 16669783].
